Regulon: gene29766-v1.0-hybrid targets
Species: Fragaria vesca
Database: PlantRegMap
Method: promoter motif matches that lie in conserved elements or pass the FunTFBS conservation filter

Targets with a functional binding site (FunTFBS) (14):
gene03778-v1.0-hybrid gene33915-v1.0-hybrid gene09601-v1.0-hybrid gene06314-v1.0-hybrid gene12645-v1.0-hybrid gene02604-v1.0-hybrid gene15177-v1.0-hybrid gene13085-v1.0-hybrid gene17112-v1.0-hybrid gene20086-v1.0-hybrid gene32655-v1.0-hybrid gene03750-v1.0-hybrid gene29299-v1.0-hybrid gene23884-v1.0-hybrid

Targets with a motif in a conserved element (140):
gene13299-v1.0-hybrid, gene28123-v1.0-hybrid, gene28622-v1.0-hybrid, gene20707-v1.0-hybrid, gene21561-v1.0-hybrid, gene25781-v1.0-hybrid, gene13850-v1.0-hybrid, gene31165-v1.0-hybrid, gene02685-v1.0-hybrid, gene12595-v1.0-hybrid, gene29392-v1.0-hybrid, gene19580-v1.0-hybrid, gene10836-v1.0-hybrid, gene00788-v1.0-hybrid, gene34772-v1.0-hybrid, gene31570-v1.0-hybrid, gene28849-v1.0-hybrid, gene19393-v1.0-hybrid, gene04935-v1.0-hybrid, gene21164-v1.0-hybrid, gene20774-v1.0-hybrid, gene20776-v1.0-hybrid, gene11160-v1.0-hybrid, gene26385-v1.0-hybrid, gene10595-v1.0-hybrid,
gene27508-v1.0-hybrid, gene16580-v1.0-hybrid, gene20267-v1.0-hybrid, gene31957-v1.0-hybrid, gene28639-v1.0-hybrid, gene12216-v1.0-hybrid, gene09508-v1.0-hybrid, gene28030-v1.0-hybrid, gene19849-v1.0-hybrid, gene01385-v1.0-hybrid, gene10337-v1.0-hybrid, gene29558-v1.0-hybrid, gene11180-v1.0-hybrid, gene17693-v1.0-hybrid, gene04328-v1.0-hybrid, gene17854-v1.0-hybrid, gene12590-v1.0-hybrid, gene31527-v1.0-hybrid, gene19567-v1.0-hybrid, gene03970-v1.0-hybrid, gene12916-v1.0-hybrid, gene25822-v1.0-hybrid, gene11892-v1.0-hybrid, gene24721-v1.0-hybrid, gene17117-v1.0-hybrid,
gene28972-v1.0-hybrid, gene24678-v1.0-hybrid, gene21142-v1.0-hybrid, gene26192-v1.0-hybrid, gene18439-v1.0-hybrid, gene15556-v1.0-hybrid, gene02212-v1.0-hybrid, gene22646-v1.0-hybrid, gene19764-v1.0-hybrid, gene13804-v1.0-hybrid, gene11728-v1.0-hybrid, gene18214-v1.0-hybrid, gene01689-v1.0-hybrid, gene00681-v1.0-hybrid, gene21987-v1.0-hybrid, gene32176-v1.0-hybrid, gene19638-v1.0-hybrid, gene18177-v1.0-hybrid, gene00329-v1.0-hybrid, gene14513-v1.0-hybrid, gene24677-v1.0-hybrid, gene05794-v1.0-hybrid, gene04870-v1.0-hybrid, gene28011-v1.0-hybrid, gene13422-v1.0-hybrid,
gene11736-v1.0-hybrid, gene30592-v1.0-hybrid, gene28559-v1.0-hybrid, gene02700-v1.0-hybrid, gene14666-v1.0-hybrid, gene24053-v1.0-hybrid, gene13404-v1.0-hybrid, gene08496-v1.0-hybrid, gene09077-v1.0-hybrid, gene15152-v1.0-hybrid, gene25724-v1.0-hybrid, gene01904-v1.0-hybrid, gene16695-v1.0-hybrid, gene16756-v1.0-hybrid, gene18634-v1.0-hybrid, gene13627-v1.0-hybrid, gene00700-v1.0-hybrid, gene21887-v1.0-hybrid, gene08999-v1.0-hybrid, gene12474-v1.0-hybrid, gene01476-v1.0-hybrid, gene24328-v1.0-hybrid, gene30621-v1.0-hybrid, gene12231-v1.0-hybrid, gene11649-v1.0-hybrid,
gene02077-v1.0-hybrid, gene26301-v1.0-hybrid, gene09632-v1.0-hybrid, gene19484-v1.0-hybrid, gene16308-v1.0-hybrid, gene32199-v1.0-hybrid, gene00139-v1.0-hybrid, gene12599-v1.0-hybrid, gene10967-v1.0-hybrid, gene14674-v1.0-hybrid, gene21492-v1.0-hybrid, gene28124-v1.0-hybrid, gene22020-v1.0-hybrid, gene14884-v1.0-hybrid, gene11378-v1.0-hybrid, gene05446-v1.0-hybrid, gene03276-v1.0-hybrid, gene16419-v1.0-hybrid, gene11777-v1.0-hybrid, gene17055-v1.0-hybrid, gene28202-v1.0-hybrid, gene28468-v1.0-hybrid, gene11373-v1.0-hybrid, gene18487-v1.0-hybrid, gene04936-v1.0-hybrid,
gene12345-v1.0-hybrid, gene21165-v1.0-hybrid, gene18551-v1.0-hybrid, gene04400-v1.0-hybrid, gene30194-v1.0-hybrid, gene33962-v1.0-hybrid, gene07330-v1.0-hybrid, gene30747-v1.0-hybrid, gene29218-v1.0-hybrid, gene23087-v1.0-hybrid, gene13595-v1.0-hybrid, gene30193-v1.0-hybrid, gene19178-v1.0-hybrid, gene16309-v1.0-hybrid, gene25790-v1.0-hybrid
